A KEGG organism pathway
Organism: Flavobacterium psychrophilum CSF259-93 (Prokaryotes > Bacteria > Bacteroidota > Flavobacterium)
The steps and any description are KEGG's general ones. This genome's genes are matched to them by orthology.

Reactions:
- Malonyl-CoA + Acyl-carrier protein => Malonyl-[acyl-carrier protein]. Malonyl-CoA + Acyl-carrier protein <=> CoA + Malonyl-[acyl-carrier protein] (R01626, EC 2.3.1.39). Catalysed by [acyl-carrier-protein] S-malonyltransferase: FPSM_00445.

Other genes on the map:
- FPSM_00225: Acyl carrier protein [K02078]
- FPSM_02387: Acyl carrier protein [K02078]
- FPSM_02404: Acyl carrier protein [K02078]
- FPSM_00053: Acyl-[acyl-carrier-protein] desaturase [K03921; EC 1.14.19.2, 1.14.19.11, 1.14.19.26]
- FPSM_02067: Acyl-[acyl-carrier-protein] desaturase [K03921; EC 1.14.19.2, 1.14.19.11, 1.14.19.26]

The pathway described above: Mycolic acid biosynthesis - Flavobacterium psychrophilum CSF259-93
KEGG pathway fpc00074
Class: Metabolism > Lipid metabolism
